L-methionine biosynthesis via salvage pathway in Caldanaerovirga acetigignens

Class: Amino-acid biosynthesis. Proteins placed by automatic annotation (unreviewed entries).

Sub-pathway: L-methionine from S-methyl-5-thio-alpha-D-ribose 1-phosphate
Step 1 of 6: S-methyl-5-thioribose-1-phosphate isomerase (EC 5.3.1.23). Genes: mtnA (SAMN05660826_00624, A0A1M7HF46)
  5-(methylsulfanyl)-alpha-D-ribose 1-phosphate = 5-(methylsulfanyl)-D-ribulose 1-phosphate [RHEA:19989]

Not placed at a step:
Other members. Genes: SAMN05660826_00164 (A0A1M7FV25)
